Pseudomonas aeruginosa PB354
============================

Carbohydrate-active enzymes of this genome, by CAZy family (locus or protein name [GenBank protein]).
Taxonomy ID: 287
Lineage: cellular organisms; Bacteria; Pseudomonadati; Pseudomonadota; Gammaproteobacteria; Pseudomonadales; Pseudomonadaceae; Pseudomonas; group; Pseudomonas aeruginosa
Glycoside Hydrolases (GH) in 35 proteins; GlycosylTransferases (GT) in 49 proteins; Polysaccharide Lyases (PL) in 3 proteins; Carbohydrate Esterases (CE) in 4 proteins; Auxiliary Activitys (AA) in 1 proteins; Carbohydrate-Binding Modules (CBM) in 13 proteins

GH3 (2): CWI22_17945 [AUA84184.1]; CWI22_10510 [AUA82787.1]
GH13 (3): CWI22_15230 (TreS) [AUA83683.1]; CWI22_15175 [AUA83672.1]; CWI22_15235 [AUA83684.1]
GH17+GT2 (1): CWI22_20850 [AUA84733.1]
GH18+CBM12 (1): CWI22_14515 [AUA83544.1]
GH19 (3): CWI22_03500 [AUA81464.1]; CWI22_06270 [AUA81983.1]; CWI22_23110 [AUA85162.1]
GH23 (4): CWI22_06645 [AUA82052.1]; CWI22_10430 [AUA82772.1]; CWI22_31045 [AUA86873.1]; CWI22_11235 [AUA82926.1]
GH23+CBM50+CBM50+CBM50 (1): CWI22_17455 [AUA84097.1]
GH24 (2): CWI22_16280 [AUA83881.1]; CWI22_03100 [AUA81387.1]
GH37 (1): CWI22_13930 (TreA) [AUA83429.1]
GH39 (1): CWI22_14840 [AUA83607.1]
GH50 (1): CWI22_21520 [AUA84862.1]
GH73 (1): CWI22_21315 [AUA84821.1]
GH77 (1): CWI22_15170 (MalQ) [AUA83671.1]
GH102 (1): CWI22_20550 [AUA84674.1]
GH103 (4): CWI22_20810 [AUA84725.1]; CWI22_05195 [AUA81779.1]; CWI22_24730 [AUA85451.1]; CWI22_05155 (MltB) [AUA81772.1]
GH166+CE21 (1): CWI22_10200 [AUA82727.1]
GH186 (1): CWI22_28095 (MdoG) [AUA86082.1]
GHnc (3): CWI22_14880 [AUA83615.1]; CWI22_10730 [AUA86651.1]; CWI22_05160 [AUA81773.1]
GT1 (1): CWI22_08030 [AUA82322.1]
GT2 (10): CWI22_23665 [AUA85255.1]; CWI22_27680 [AUA86002.1]; CWI22_28090 [AUA86081.1]; CWI22_26750 [AUA85823.1]; CWI22_14860 [AUA83611.1]; CWI22_19675 [AUA86714.1]; CWI22_21015 [AUA84762.1]; CWI22_07815 [AUA86633.1]; CWI22_07750 [AUA82268.1]; CWI22_21695 [AUA86733.1]
GT2+GT2 (1): CWI22_21235 [AUA84806.1]
GT4 (19): CWI22_30115 [AUA86461.1]; CWI22_30155 [AUA86468.1]; CWI22_27700 [AUA86005.1]; CWI22_14830 [AUA83605.1]; CWI22_19670 [AUA84513.1]; CWI22_19680 [AUA84514.1]; CWI22_22565 [AUA85058.1]; CWI22_09770 [AUA82652.1]; CWI22_10225 [AUA82732.1]; CWI22_09420 [AUA82589.1]; CWI22_27730 [AUA86011.1]; CWI22_14845 [AUA83608.1]; CWI22_19700 [AUA86716.1]; CWI22_24040 [AUA85321.1]; CWI22_30120 [AUA86462.1]; CWI22_30160 [AUA86469.1]; CWI22_14835 [AUA83606.1]; CWI22_30125 [AUA86463.1]; CWI22_09765 [AUA82651.1]
GT5 (1): CWI22_15160 [AUA83670.1]
GT9 (2): CWI22_27740 (WaaF) [AUA86013.1]; CWI22_27735 (WaaC) [AUA86012.1]
GT19 (1): CWI22_07265 [AUA82174.1]
GT28 (1): CWI22_24565 (MurG) [AUA85420.1]
GT30 (1): CWI22_27620 [AUA85990.1]
GT35 (1): CWI22_15275 [AUA83692.1]
GT51 (3): CWI22_27920 [AUA86048.1]; CWI22_26125 (MrcB) [AUA85706.1]; CWI22_02005 (MtgA) [AUA81173.1]
GT83 (1): CWI22_07735 [AUA82265.1]
GT104 (1): CWI22_11305 [AUA82937.1]
GT119 (2): CWI22_24570 (FtsW) [AUA85421.1]; CWI22_05150 [AUA86612.1]
GT121 (1): CWI22_27675 [AUA86001.1]
GT131 (2): CWI22_16290 [AUA83883.1]; CWI22_08620 [AUA82437.1]
PL5 (1): CWI22_07785 [AUA82275.1]
PL7 (2): CWI22_20830 [AUA84729.1]; CWI22_17635 [AUA86699.1]
CE4 (1): CWI22_19045 [AUA84395.1]
CE9 (1): CWI22_06680 (NagA) [AUA82059.1]
CE11 (1): CWI22_24535 [AUA85414.1]
AA10+CBM73 (1): CWI22_22515 [AUA85048.1]
CBM48+GH13 (3): CWI22_15225 [AUA83682.1]; CWI22_15165 (TreZ) [AUA86674.1]; CWI22_15185 (GlgX) [AUA83674.1]
CBM50 (5): CWI22_28685 [AUA86194.1]; CWI22_00100 [AUA80810.1]; CWI22_27280 [AUA85926.1]; CWI22_27405 [AUA85949.1]; CWI22_07365 [AUA82193.1]
CBMnc+CBM22 (1): CWI22_11715 [AUA83015.1]